Target: Sh2b1
Organism: Mus musculus (translated from human by orthology)
Evidence: text mining, prediction, high-throughput screens or automatic expansion of pathway diagrams; not curated as such by hand
Identifier: Q91ZM2
Protein name: SH2B adapter protein 1

Text-mined or predicted regulation:
- Transcription factors without a cited paper, each regulates transcription of Sh2b1: Adnp, Elk1, Klf1, Srf, Thap11, Zbtb11, Zfx, Znf639, Znf740 [ReMap, DoRothEA confidence D]; Ctcf, E2f1, Egr1, Ets1, Foxp1, Hnf4a, Stat1 [PAZAR, DoRothEA confidence D]; Rara [JASPAR, ReMap, DoRothEA confidence C]; Six5 [ARACNe-GTEx, ReMap, DoRothEA confidence C]; Sp2 [ENCODE-proximal, ReMap, DoRothEA confidence D]
- Phosphorylation at Ser88 by Mapk3 [PhosphoNetworks]; Mapk1 [PhosphoNetworks]